Protoheme biosynthesis in Sphingobium ummariense RL-3

Class: Porphyrin-containing compound metabolism. Proteins placed by automatic annotation (unreviewed entries).

Sub-pathway: protoheme from protoporphyrin-IX
Step 1 of 1: protoporphyrin ferrochelatase (EC 4.98.1.1); coproporphyrin ferrochelatase (EC 4.99.1.9). Genes: hemH (M529_12120, T0K5E2)
  heme b + 2 H(+) = protoporphyrin IX + Fe(2+) [RHEA:22584]
  Fe-coproporphyrin III + 2 H(+) = coproporphyrin III + Fe(2+) [RHEA:49572]
